Organism: Litoreibacter halocynthiae. Proteins placed by automatic annotation (unreviewed entries).

Other members. Genes: efp (BDE40_1898, A0A4R7LL63)

Pathway: polypeptide chain elongation (protein biosynthesis) in Litoreibacter halocynthiae.
